Klebsiella pneumoniae F16KP0037

Carbohydrate-active enzymes of this genome, by CAZy family (locus or protein name [GenBank protein]).
Taxonomy ID: 573
Lineage: cellular organisms; Bacteria; Pseudomonadati; Pseudomonadota; Gammaproteobacteria; Enterobacterales; Enterobacteriaceae; Klebsiella; complex; Klebsiella pneumoniae
Glycoside Hydrolases (GH) in 62 proteins; GlycosylTransferases (GT) in 44 proteins; Polysaccharide Lyases (PL) in 1 proteins; Carbohydrate Esterases (CE) in 5 proteins; Carbohydrate-Binding Modules (CBM) in 12 proteins

GH1
  HJX68_10475 [QJO39865.1]
  HJX68_09170 (AscB) [QJO39625.1]
  HJX68_11990 [QJO40142.1]
  HJX68_05380 [QJO38955.1]
  HJX68_27090 [QJO43105.1]
  HJX68_12900 [QJO40311.1]
  HJX68_13360 [QJO40393.1]
  HJX68_11905 [QJO40125.1]
GH2
  HJX68_03480 [QJO38605.1]
GH3
  HJX68_09130 (BglX) [QJO39617.1]
  HJX68_01030 (NagZ) [QJO38151.1]
GH4
  HJX68_01885 [QJO38311.1]
  HJX68_02250 [QJO38379.1]
  HJX68_20160 [QJO41633.1]
  HJX68_03905 [QJO38683.1]
  HJX68_17330 [QJO41130.1]
  HJX68_19420 [QJO41502.1]
GH5+CBM35
  HJX68_11995 [QJO40143.1]
GH8
  HJX68_16220 (BcsZ) [QJO40931.1]
  HJX68_16260 [QJO40938.1]
GH13
  HJX68_16500 [QJO40984.1]
  HJX68_07875 (AmyA) [QJO39396.1]
  HJX68_20170 (TreC) [QJO41635.1]
  HJX68_04715 [QJO38829.1]
GH18
  HJX68_01715 [QJO38277.1]
GH23
  HJX68_19110 [QJO41444.1]
  HJX68_23115 (SltY) [QJO42178.1]
  HJX68_08220 [QJO39454.1]
  HJX68_07250 (EmtA) [QJO39284.1]
  HJX68_10765 (MltF) [QJO39923.1]
  HJX68_13705 (MltC) [QJO40459.1]
GH23+CBM50+CBM50
  HJX68_21915 (MltD) [QJO41960.1]
GH24
  HJX68_11205 [QJO39998.1]
  HJX68_27375 [QJO43157.1]
  HJX68_01470 [QJO38234.1]
GH31
  HJX68_27115 [QJO43110.1]
  HJX68_16965 (YicI) [QJO41066.1]
GH32
  HJX68_20400 [QJO41677.1]
  HJX68_12960 [QJO42665.1]
GH36
  HJX68_17875 [QJO41228.1]
GH37
  HJX68_07240 [QJO39282.1]
  HJX68_16155 (TreF) [QJO40920.1]
GH39
  HJX68_08810 [QJO39557.1]
GH42
  HJX68_20855 [QJO41761.1]
GH43
  HJX68_22505 [QJO42061.1]
GH43+CBM91
  HJX68_13800 [QJO40476.1]
GH53
  HJX68_20860 [QJO41762.1]
GH77
  HJX68_15735 (MalQ) [QJO40837.1]
GH78
  HJX68_04985 [QJO38878.1]
GH102
  HJX68_12525 (MltA) [QJO40244.1]
GH103
  HJX68_11815 (MltB) [QJO40107.1]
GH105
  HJX68_07710 [QJO39369.1]
GH186
  HJX68_00815 (MdoG) [QJO38114.1]
  HJX68_05290 [QJO38937.1]
GHnc
  HJX68_02195 [QJO38368.1]
  HJX68_16495 [QJO40983.1]
  HJX68_00985 (YceG) [QJO38143.1]
GT1
  HJX68_25985 (IroB) [QJO42901.1]
GT2
  HJX68_16630 [QJO41007.1]
  HJX68_16040 (ArnC) [QJO40897.1]
  HJX68_16230 (BcsA) [QJO42692.1]
  HJX68_08715 [QJO39540.1]
  HJX68_16695 [QJO41020.1]
  HJX68_00820 (MdoH) [QJO38115.1]
  HJX68_08705 [QJO39538.1]
  HJX68_19480 (PgaC) [QJO41514.1]
  HJX68_16705 [QJO41022.1]
  HJX68_16280 (BcsA) [QJO40942.1]
GT4
  HJX68_16685 [QJO41018.1]
  HJX68_08815 [QJO42630.1]
  HJX68_08710 [QJO39539.1]
  HJX68_08780 [QJO39553.1]
  HJX68_16690 [QJO41019.1]
  HJX68_08805 [QJO42629.1]
  HJX68_08775 [QJO39552.1]
GT4+GT2
  HJX68_23705 [QJO42277.1]
GT5
  HJX68_15785 (GlgA) [QJO40847.1]
GT9
  HJX68_16655 (RfaC) [QJO41012.1]
  HJX68_16680 (RfaQ) [QJO41017.1]
  HJX68_16650 (RfaF) [QJO41011.1]
GT19
  HJX68_22070 (LpxB) [QJO41984.1]
GT20
  HJX68_07725 (OtsA) [QJO39372.1]
GT26
  HJX68_18340 (RffM) [QJO41312.1]
GT28
  HJX68_22605 (MurG) [QJO42081.1]
GT30
  HJX68_16700 (WaaA) [QJO41021.1]
GT35
  HJX68_15740 (MalP) [QJO40838.1]
  HJX68_15780 (GlgP) [QJO40846.1]
GT51
  HJX68_14900 (MtgA) [QJO40679.1]
  HJX68_15640 (MrcA) [QJO40819.1]
  HJX68_10600 (PbpC) [QJO39890.1]
  HJX68_22225 (MrcB) [QJO42014.1]
GT56
  HJX68_18330 [QJO41310.1]
GT73
  HJX68_16660 [QJO41013.1]
GT83
  HJX68_16025 (ArnT) [QJO40894.1]
GT111+GT8
  HJX68_08725 [QJO39542.1]
GT119
  HJX68_22610 (FtsW) [QJO42082.1]
  HJX68_24650 (MrdB) [QJO42453.1]
GT120
  HJX68_18335 (WzyE) [QJO41311.1]
GT121
  HJX68_16665 [QJO41014.1]
PL22
  HJX68_12995 [QJO40328.1]
CE4
  HJX68_04460 (PuuE) [QJO38783.1]
CE4+GH153
  HJX68_19485 (PgaB) [QJO41515.1]
CE8
  HJX68_26780 [QJO43044.1]
CE9
  HJX68_24810 (NagA) [QJO42475.1]
CE11
  HJX68_22575 (LpxC) [QJO42075.1]
CBM34+GH13
  HJX68_21315 (MalZ) [QJO41851.1]
CBM41+CBM48+GH13
  HJX68_22245 (PulA) [QJO42017.1]
CBM48+GH13
  HJX68_15795 (GlgX) [QJO40849.1]
  HJX68_15800 (GlgB) [QJO40850.1]
CBM50
  HJX68_13285 [QJO40380.1]
  HJX68_12200 (NlpD) [QJO40182.1]
  HJX68_04115 (LysM) [QJO38720.1]
  HJX68_07620 (MepM) [QJO39351.1]